Thiamine diphosphate biosynthesis in Zasmidium cellare ATCC 36951

Class: Cofactor biosynthesis. Proteins placed by automatic annotation (unreviewed entries).

Sub-pathway: thiamine diphosphate from thiamine
Step 1 of 1: thiamine diphosphokinase (EC 2.7.6.2). Genes: M409DRAFT_21556 (A0A6A6CPQ0)
  thiamine + ATP = thiamine diphosphate + AMP + H(+) [RHEA:11576]

Sub-pathway: thiamine phosphate from 4-amino-2-methyl-5-diphosphomethylpyrimidine and 4-methyl-5-(2-phosphoethyl)-thiazole
Step 1 of 1: thiamine phosphate synthase (EC 2.5.1.3); hydroxyethylthiazole kinase (EC 2.7.1.50). Genes: M409DRAFT_50525 (A0A6A6CXS1)
  2-[(2R,5Z)-2-carboxy-4-methylthiazol-5(2H)-ylidene]ethyl phosphate + 4-amino-2-methyl-5-(diphosphooxymethyl)pyrimidine + 2 H(+) = thiamine phosphate + CO2 + diphosphate [RHEA:47844]
  2-(2-carboxy-4-methylthiazol-5-yl)ethyl phosphate + 4-amino-2-methyl-5-(diphosphooxymethyl)pyrimidine + 2 H(+) = thiamine phosphate + CO2 + diphosphate [RHEA:47848]
  4-methyl-5-(2-phosphooxyethyl)-thiazole + 4-amino-2-methyl-5-(diphosphooxymethyl)pyrimidine + H(+) = thiamine phosphate + diphosphate [RHEA:22328]
  5-(2-hydroxyethyl)-4-methylthiazole + ATP = 4-methyl-5-(2-phosphooxyethyl)-thiazole + ADP + H(+) [RHEA:24212]

Not placed at a step:
Member. Genes: M409DRAFT_37958 (A0A6A6BWY4), M409DRAFT_69756 (A0A6A6C689), M409DRAFT_64900 (A0A6A6CSH0)
  N(6)-(pyridoxal phosphate)-L-lysyl-[4-amino-5-hydroxymethyl-2-methylpyrimidine phosphate synthase] + L-histidyl-[4-amino-5-hydroxymethyl-2-methylpyrimidine phosphate synthase] + 2 Fe(3+) + 4 H2O = L-lysyl-[4-amino-5-hydroxymethyl-2-methylpyrimidine phosphate synthase] + (2S)-2-amino-5-hydroxy-4-oxopentanoyl-[4-amino-5-hydroxymethyl-2-methylpyrimidine phosphate synthase] + 4-amino-2-methyl-5-(phosphooxymethyl)pyrimidine + 3-oxopropanoate + 2 Fe(2+) + 2 H(+) [RHEA:65756]
